AGORA2 Coprococcus catus ERR2221258: Beta-alanine metabolism
Organism: Coprococcus catus ERR2221258
3 reactions and 1 gene.

1. Aminobutyraldehyde Dehydrogenase (ABUTD), EC 1.2.1.-, 1.2.1.19, 1.2.1.3
   4-Aminobutanal + H2O + NAD+ => 4-Aminobutanoate + 2 H+ + NADH  (cytosol)
   Genes: ERR2221258.contigs.RAST.CDS.2289
   Rhea 19108; KEGG R02549; MetaNetX MNXR95191

2. 4-Aminobutyraldehyde:nad[c]+ oxidoreductase (ABUTR), EC 1.2.1.3
   4-Aminobutanal + H2O + NADP+ <=> 4-Aminobutanoate + 2 H+ + NADPH  (cytosol)
   Genes: ERR2221258.contigs.RAST.CDS.2289
   MetaNetX MNXR14923

3. Beta-Aminopropion Aldehyde:NAD+ Oxidoreductase (BAMPPALDOX)
   beta-Aminopropion aldehyde + H2O + NAD+ => beta-alanine + 2 H+ + NADH  (cytosol)
   Genes: ERR2221258.contigs.RAST.CDS.2289
   MetaNetX MNXR95891